Transport, Outer Membrane Porin in Blautia schinkii DSM 10518
Subsystem of EMBL GEMs Blautia schinkii DSM 10518, a genome-scale metabolic model of Blautia schinkii DSM 10518. It holds 76 reactions and 2 genes.
The model file names no subsystems; reactions are grouped by the subsystem or pathway that their identifiers have in BiGG, VMH, KEGG or MetaCyc, so a group may be only a fragment of its pathway.

1. (R)-Propane-1,2-diol transport via diffusion (extracellular to periplasm)
   (R)-Propane-1,2-diol [extracellular space] ⇌ (R)-Propane-1,2-diol [periplasm]

2. 3 hydroxyphenylacetic acid transport via diffusion extracellular to periplasm
   3 Hydroxyphenylacetic acid [extracellular space] ⇌ 3 Hydroxyphenylacetic acid [periplasm]
   Genes: WP_044946361.1

3. 4-hydroxy-benzyl alcohol transport via diffusion (extracellular to periplasm)
   4-Hydroxy-benzyl alcohol [extracellular space] ⇌ 4-Hydroxy-benzyl alcohol [periplasm]
   Genes: WP_044942589.1

4. LalaDgluMdapDala (pentapeptide) transport via diffusion (extracellular to periplasm)
   L-alanine-D-glutamate-meso-2,6-diaminoheptanedioate-D-alanine [extracellular space] ⇌ L-alanine-D-glutamate-meso-2,6-diaminoheptanedioate-D-alanine [periplasm]

5. Acetate transport via diffusion (extracellular to periplasm)
   Acetate [extracellular space] ⇌ Acetate [periplasm]
   Genes: WP_044942589.1

6. Adenine transport via diffusion (extracellular to periplasm)
   Adenine [extracellular space] ⇌ Adenine [periplasm]

7. GlcNAc-anhMurNAc transport via diffusion (extracellular to periplasm)
   N-Acetyl-D-glucosamine(anhydrous)N-Acetylmuramic acid [extracellular space] ⇌ N-Acetyl-D-glucosamine(anhydrous)N-Acetylmuramic acid [periplasm]

8. L-aspartate transport via diffusion (extracellular to periplasm)
   L-Aspartate [extracellular space] ⇌ L-Aspartate [periplasm]

9. Butyrate transport via diffusion (extracellular to periplasm)
   Butyrate (n-C4:0) [extracellular space] ⇌ Butyrate (n-C4:0) [periplasm]
   Genes: WP_044942589.1

10. Calcium (Ca+2) transport via diffusion (extracellular to periplasm), EC 3.6.3.8
   Calcium [extracellular space] ⇌ Calcium [periplasm]
   Genes: WP_044942589.1

11. Cadmium (Cd+2) transport via diffusion (extracellular to periplasm)
   Cadmium [extracellular space] ⇌ Cadmium [periplasm]
   Genes: WP_044942589.1

12. L-Cysteinylglycine transport via diffusion (extracellular to periplasm)
   Cys-Gly [extracellular space] ⇌ Cys-Gly [periplasm]

13. Choline transport via diffusion (extracellular to periplasm)
   Choline [extracellular space] ⇌ Choline [periplasm]

14. Chitobiose transport via diffusion (extracellular to periplasm)
   N,N'-diacetylchitobiose [extracellular space] ⇌ N,N'-diacetylchitobiose [periplasm]

15. Chloride (Cl-1) transport via diffusion (extracellular to periplasm)
   Chloride [extracellular space] ⇌ Chloride [periplasm]
   Genes: WP_044942589.1

16. CO2 transport via diffusion (extracellular to periplasm)
   CO2 [extracellular space] ⇌ CO2 [periplasm]
   Genes: WP_044942589.1

17. Cobalt (Co+2) transport via diffusion (extracellular to periplasm)
   Co2+ [extracellular space] ⇌ Co2+ [periplasm]
   Genes: WP_044942589.1

18. Copper (Cu+2) transport via diffusion (extracellular to periplasm)
   Cu2+ [extracellular space] ⇌ Cu2+ [periplasm]
   Genes: WP_044942589.1

19. L-cysteine transport via diffusion (extracellular to periplasm)
   L-Cysteine [extracellular space] ⇌ L-Cysteine [periplasm]

20. D-Alanine transport via diffusion (extracellular to periplasm)
   D-Alanine [extracellular space] ⇌ D-Alanine [periplasm]

21. D-arabinose transport via diffusion (extracellular to periplasm)
   D Arabinose [extracellular space] ⇌ D Arabinose [periplasm]
   Genes: WP_044946361.1

22. Decanoate transport via diffusion (extracellular to periplasm)
   Decanoate (n-C10:0) [extracellular space] ⇌ Decanoate (n-C10:0) [periplasm]

23. Ethanol transport via diffusion (extracellular to periplasm)
   Ethanol [extracellular space] ⇌ Ethanol [periplasm]
   Genes: WP_044942589.1

24. Formaldehyde transport via diffusion (extracellular to periplasm)
   Formaldehyde [extracellular space] ⇌ Formaldehyde [periplasm]

25. Iron (II) transport via diffusion (extracellular to periplasm)
   Fe2+ [extracellular space] ⇌ Fe2+ [periplasm]
   Genes: WP_044942589.1

26. Iron (III) transport via diffusion (extracellular to periplasm)
   Fe3+ [extracellular space] ⇌ Fe3+ [periplasm]
   Genes: WP_044942589.1

27. Formate transport via diffusion (extracellular to periplasm)
   Formate [extracellular space] ⇌ Formate [periplasm]
   Genes: WP_044942589.1

28. D-fructose transport via diffusion (extracellular to periplasm)
   D-Fructose [extracellular space] ⇌ D-Fructose [periplasm]

29. Fumarate transport via diffusion (extracellular to periplasm)
   Fumarate [extracellular space] ⇌ Fumarate [periplasm]

30. Glycero-3-phosphoethanolamine transport via diffusion (extracellular to periplasm)
   Sn-Glycero-3-phosphoethanolamine [extracellular space] ⇌ Sn-Glycero-3-phosphoethanolamine [periplasm]

31. Glycerophoglycerol transport via diffusion (extracellular to periplasm)
   Glycerophosphoglycerol [extracellular space] ⇌ Glycerophosphoglycerol [periplasm]

32. D-gluconate transport via diffusion (extracellular to periplasm)
   D-Gluconate [extracellular space] ⇌ D-Gluconate [periplasm]

33. D-glucuronat transport via diffusion (extracellular to periplasm)
   D-Glucuronate [extracellular space] ⇌ D-Glucuronate [periplasm]
   Genes: WP_044942589.1

34. L-glutamate transport via diffusion (extracellular to periplasm)
   L-Glutamate [extracellular space] ⇌ L-Glutamate [periplasm]

35. Glycerol transport via diffusion (extracellular to periplasm)
   Glycerol [extracellular space] ⇌ Glycerol [periplasm]
   Genes: WP_044942589.1

36. H2O transport via diffusion (extracellular to periplasm)
   H2O [extracellular space] ⇌ H2O [periplasm]
   Genes: WP_044942589.1 (can also be spontaneous)

37. H2s transport via diffusion (extracellular to periplasm)
   Hydrogen sulfide [extracellular space] ⇌ Hydrogen sulfide [periplasm]

38. Hydrogen transport via diffusion (extracellular to periplasm)
   H2 [extracellular space] ⇌ H2 [periplasm]
   Genes: WP_044942589.1

39. Proton transport via diffusion (extracellular to periplasm)
   H+ [extracellular space] ⇌ H+ [periplasm]
   Genes: WP_044942589.1

40. Hexanoate transport via diffusion (extracellular to periplasm)
   Hexanoate (n-C6:0) [extracellular space] ⇌ Hexanoate (n-C6:0) [periplasm]

41. Hypoxanthine transport via diffusion (extracellular to periplasm)
   Hypoxanthine [extracellular space] ⇌ Hypoxanthine [periplasm]
   Genes: WP_044942589.1

42. L-isoleucine transport via diffusion (extracellular to periplasm)
   L-Isoleucine [extracellular space] ⇌ L-Isoleucine [periplasm]
   Genes: WP_044942589.1

43. Inositol transport via diffusion (extracellular to periplasm)
   Myo-Inositol [extracellular space] ⇌ Myo-Inositol [periplasm]

44. Potassium transport via diffusion (extracellular to periplasm)
   Potassium [extracellular space] ⇌ Potassium [periplasm]
   Genes: WP_044942589.1

45. Lactose transport via diffusion (extracellular to periplasm)
   Lactose [extracellular space] ⇌ Lactose [periplasm]

46. L-leucine transport via diffusion (extracellular to periplasm)
   L-Leucine [extracellular space] ⇌ L-Leucine [periplasm]
   Genes: WP_044942589.1

47. L-lysine transport via diffusion (extracellular to periplasm)
   L-Lysine [extracellular space] ⇌ L-Lysine [periplasm]
   Genes: WP_044942589.1

48. L-Lyxose transport via diffusion (extracellular to periplasm)
   L-Lyxose [extracellular space] ⇌ L-Lyxose [periplasm]

49. Methanol transport via diffusion (extracellular to periplasm)
   Methanol [extracellular space] ⇌ Methanol [periplasm]
   Genes: WP_044942589.1

50. Magnesium (Mg+2) transport via diffusion (extracellular to periplasm)
   Magnesium [extracellular space] ⇌ Magnesium [periplasm]
   Genes: WP_044942589.1

51. Manganese (Mn+2) transport via diffusion (extracellular to periplasm)
   Mn2+ [extracellular space] ⇌ Mn2+ [periplasm]
   Genes: WP_044942589.1

52. Molybdate transport via diffusion (extracellular to periplasm)
   Molybdate [extracellular space] ⇌ Molybdate [periplasm]
   Genes: WP_044942589.1

53. Sodium transport via diffusion (extracellular to periplasm)
   Sodium [extracellular space] ⇌ Sodium [periplasm]
   Genes: WP_044942589.1

54. Ammonia transport via diffusion (extracellular to periplasm)
   Ammonium [extracellular space] ⇌ Ammonium [periplasm]
   Genes: WP_044942589.1 (can also be spontaneous)

55. Nickel transport via diffusion (extracellular to periplasm)
   Nickel [extracellular space] ⇌ Nickel [periplasm]
   Genes: WP_044942589.1

56. Nitrite transport via diffusion (extracellular to periplasm)
   Nitrite [extracellular space] ⇌ Nitrite [periplasm]
   Genes: WP_044942589.1

57. Nitrate transport via diffusion (extracellular to periplasm)
   Nitrate [extracellular space] ⇌ Nitrate [periplasm]
   Genes: WP_044942589.1

58. Octanoate transport via diffusion (extracellular to periplasm)
   Octanoate (n-C8:0) [extracellular space] ⇌ Octanoate (n-C8:0) [periplasm]

59. Phosphate transport via diffusion (extracellular to periplasm)
   Phosphate [extracellular space] ⇌ Phosphate [periplasm]
   Genes: WP_044942589.1

60. Propanal transport via diffusion (extracellular to periplasm)
   Propanal [extracellular space] ⇌ Propanal [periplasm]

61. Propionate transport via diffusion
   Propionate (n-C3:0) [extracellular space] ⇌ Propionate (n-C3:0) [periplasm]
   Genes: WP_044942589.1

62. L-Prolinylglycine transport via diffusion (extracellular to periplasm)
   L-Prolinylglycine [extracellular space] ⇌ L-Prolinylglycine [periplasm]

63. L-proline transport via diffusion (extracellular to periplasm)
   L-Proline [extracellular space] ⇌ L-Proline [periplasm]

64. Pyruvate transport via diffusion (extracellular to periplasm)
   Pyruvate [extracellular space] ⇌ Pyruvate [periplasm]
   Genes: WP_044942589.1

65. Raffinose transport transport via diffusion extracellular to periplasm
   Raffinose [extracellular space] ⇌ Raffinose [periplasm]
   Genes: WP_044946361.1

66. Ribose transport via diffusion (extracellular to periplasm)
   D-Ribose [extracellular space] ⇌ D-Ribose [periplasm]

67. Sulfite transport via diffusion (extracellular to periplasm)
   Sulfite [extracellular space] ⇌ Sulfite [periplasm]
   Genes: WP_044942589.1

68. Sulfate transport via diffusion (extracellular to periplasm)
   Sulfate [extracellular space] ⇌ Sulfate [periplasm]
   Genes: WP_044942589.1

69. Succinate transport via diffusion (extracellular to periplasm)
   Succinate [extracellular space] ⇌ Succinate [periplasm]

70. Sucrose transport transport via diffusion (extracellular to periplasm)
   Sucrose [extracellular space] ⇌ Sucrose [periplasm]

71. L-threonine transport via diffusion (extracellular to periplasm)
   L-Threonine [extracellular space] ⇌ L-Threonine [periplasm]

72. Thiosulfate transport via diffusion (extracellular to periplasm)
   Thiosulfate [extracellular space] ⇌ Thiosulfate [periplasm]
   Genes: WP_044942589.1

73. Uracil transport via diffusion (extracellular to periplasm)
   Uracil [extracellular space] ⇌ Uracil [periplasm]

74. L-valine transport via diffusion (extracellular to periplasm)
   L-Valine [extracellular space] ⇌ L-Valine [periplasm]
   Genes: WP_044942589.1

75. D-xylose transport via diffusion (extracellular to periplasm)
   D-Xylose [extracellular space] ⇌ D-Xylose [periplasm]

76. Zinc (Zn+2) transport via diffusion (extracellular to periplasm)
   Zinc [extracellular space] ⇌ Zinc [periplasm]
   Genes: WP_044942589.1